A KEGG organism pathway
Organism: Thermoanaerobacter wiegelii (Prokaryotes > Bacteria > Clostridia > Thermoanaerobacter)
Genes are placed on KEGG's reference pathway by orthology. The organism may not use every step.

## Reactions
  UDP-N-acetyl-alpha-D-glucosamine => UDP-N-acetyl-3-(1-carboxyvinyl)-D-glucosamine. Phosphoenolpyruvate + UDP-N-acetyl-alpha-D-glucosamine <=> UDP-N-acetyl-3-(1-carboxyvinyl)-D-glucosamine + Orthophosphate (R00660, EC 2.5.1.7). Catalysed by UDP-N-acetylglucosamine 1-carboxyvinyltransferase: Thewi_0164, Thewi_1603, Thewi_2645.
  UDP-N-acetyl-3-(1-carboxyvinyl)-D-glucosamine => UDP-N-acetylmuramate. UDP-N-acetylmuramate + NAD+ <=> UDP-N-acetyl-3-(1-carboxyvinyl)-D-glucosamine + NADH + H+ (R03191, EC 1.3.1.98). Catalysed by UDP-N-acetylmuramate dehydrogenase: Thewi_1805.
  UDP-N-acetylmuramate => UDP-N-acetylmuramoyl-L-alanine. ATP + UDP-N-acetylmuramate + L-Alanine <=> ADP + Orthophosphate + UDP-N-acetylmuramoyl-L-alanine (R03193, EC 6.3.2.8). Catalysed by UDP-N-acetylmuramate--alanine ligase: Thewi_2581.
  UDP-N-acetylmuramoyl-L-alanine => UDP-N-acetylmuramoyl-L-alanyl-D-glutamate. ATP + UDP-N-acetylmuramoyl-L-alanine + D-Glutamate <=> ADP + Orthophosphate + UDP-N-acetylmuramoyl-L-alanyl-D-glutamate (R02783, EC 6.3.2.9). Catalysed by UDP-N-acetylmuramoylalanine--D-glutamate ligase: Thewi_1606.
  UDP-N-acetylmuramoyl-L-alanyl-gamma-D-glutamyl-L-lysine + D-Alanyl-D-alanine => UDPMurNAc(oyl-L-Ala-D-gamma-Glu-L-Lys-D-Ala-D-Ala). ATP + UDP-N-acetylmuramoyl-L-alanyl-gamma-D-glutamyl-L-lysine + D-Alanyl-D-alanine <=> ADP + Orthophosphate + UDPMurNAc(oyl-L-Ala-D-gamma-Glu-L-Lys-D-Ala-D-Ala) (R04573, EC 6.3.2.10). Catalysed by UDP-N-acetylmuramoyl-tripeptide--D-alanyl-D-alanine ligase: Thewi_1608.
  UDPMurNAc(oyl-L-Ala-D-gamma-Glu-L-Lys-D-Ala-D-Ala) + di-trans,poly-cis-Undecaprenyl phosphate => MurAc(oyl-L-Ala-D-gamma-Glu-L-Lys-D-Ala-D-Ala)-diphospho-undecaprenol. UDPMurNAc(oyl-L-Ala-D-gamma-Glu-L-Lys-D-Ala-D-Ala) + di-trans,poly-cis-Undecaprenyl phosphate <=> UMP + MurAc(oyl-L-Ala-D-gamma-Glu-L-Lys-D-Ala-D-Ala)-diphospho-undecaprenol (R05629, EC 2.7.8.13). Catalysed by phospho-N-acetylmuramoyl-pentapeptide-transferase: Thewi_1607.
  MurAc(oyl-L-Ala-D-gamma-Glu-L-Lys-D-Ala-D-Ala)-diphospho-undecaprenol => Undecaprenyl-diphospho-N-acetylmuramoyl-(N-acetylglucosamine)-L-alanyl-gamma-D-glutamyl-L-lysyl-D-alanyl-D-alanine. MurAc(oyl-L-Ala-D-gamma-Glu-L-Lys-D-Ala-D-Ala)-diphospho-undecaprenol + UDP-N-acetyl-alpha-D-glucosamine <=> Undecaprenyl-diphospho-N-acetylmuramoyl-(N-acetylglucosamine)-L-alanyl-gamma-D-glutamyl-L-lysyl-D-alanyl-D-alanine + UDP (R05662, EC 2.4.1.227). Catalysed by UDP-N-acetylglucosamine--N-acetylmuramyl-(pentapeptide) pyrophosphoryl-undecaprenol N-acetylglucosamine transferase: Thewi_1604.
  Undecaprenyl-diphospho-N-acetylmuramoyl-(N-acetylglucosamine)-L-alanyl-gamma-D-glutamyl-L-lysyl-D-alanyl-D-alanine => Undecaprenyl-diphospho-N-acetylmuramoyl-(N-acetylglucosamine)-L-alanyl-D-isoglutaminyl-L-lysyl-D-alanyl-D-alanine. ATP + Undecaprenyl-diphospho-N-acetylmuramoyl-(N-acetylglucosamine)-L-alanyl-gamma-D-glutamyl-L-lysyl-D-alanyl-D-alanine + Ammonia <=> ADP + Orthophosphate + Undecaprenyl-diphospho-N-acetylmuramoyl-(N-acetylglucosamine)-L-alanyl-D-isoglutaminyl-L-lysyl-D-alanyl-D-alanine (R05030, EC 6.3.5.13). Catalysed by lipid II isoglutaminyl synthase (glutamine-hydrolysing): Thewi_0007; lipid II isoglutaminyl synthase (glutamine-hydrolysing): Thewi_0008.
  UDP-N-acetylmuramoyl-L-alanyl-D-glutamate => UDP-N-acetylmuramoyl-L-alanyl-gamma-D-glutamyl-meso-2,6-diaminopimelate. ATP + UDP-N-acetylmuramoyl-L-alanyl-D-glutamate + meso-2,6-Diaminoheptanedioate <=> ADP + Orthophosphate + UDP-N-acetylmuramoyl-L-alanyl-gamma-D-glutamyl-meso-2,6-diaminopimelate (R02788, EC 6.3.2.13). Catalysed by UDP-N-acetylmuramoyl-L-alanyl-D-glutamate--2,6-diaminopimelate ligase: Thewi_1609.
  UDP-N-acetylmuramoyl-L-alanyl-gamma-D-glutamyl-meso-2,6-diaminopimelate + D-Alanyl-D-alanine => UDP-N-acetylmuramoyl-L-alanyl-D-glutamyl-6-carboxy-L-lysyl-D-alanyl-D-alanine. ATP + UDP-N-acetylmuramoyl-L-alanyl-gamma-D-glutamyl-meso-2,6-diaminopimelate + D-Alanyl-D-alanine <=> ADP + Orthophosphate + UDP-N-acetylmuramoyl-L-alanyl-D-glutamyl-6-carboxy-L-lysyl-D-alanyl-D-alanine (R04617, EC 6.3.2.10). Catalysed by UDP-N-acetylmuramoyl-tripeptide--D-alanyl-D-alanine ligase: Thewi_1608.
  UDP-N-acetylmuramoyl-L-alanyl-D-glutamyl-6-carboxy-L-lysyl-D-alanyl-D-alanine + di-trans,poly-cis-Undecaprenyl phosphate => Undecaprenyl-diphospho-N-acetylmuramoyl-L-alanyl-D-glutamyl-meso-2,6-diaminopimeloyl-D-alanyl-D-alanine. UDP-N-acetylmuramoyl-L-alanyl-D-glutamyl-6-carboxy-L-lysyl-D-alanyl-D-alanine + di-trans,poly-cis-Undecaprenyl phosphate <=> UMP + Undecaprenyl-diphospho-N-acetylmuramoyl-L-alanyl-D-glutamyl-meso-2,6-diaminopimeloyl-D-alanyl-D-alanine (R05630, EC 2.7.8.13). Catalysed by phospho-N-acetylmuramoyl-pentapeptide-transferase: Thewi_1607.
  Undecaprenyl-diphospho-N-acetylmuramoyl-L-alanyl-D-glutamyl-meso-2,6-diaminopimeloyl-D-alanyl-D-alanine => Undecaprenyl-diphospho-N-acetylmuramoyl-(N-acetylglucosamine)-L-alanyl-D-glutamyl-meso-2,6-diaminopimeloyl-D-alanyl-D-alanine. Undecaprenyl-diphospho-N-acetylmuramoyl-L-alanyl-D-glutamyl-meso-2,6-diaminopimeloyl-D-alanyl-D-alanine + UDP-N-acetyl-alpha-D-glucosamine <=> Undecaprenyl-diphospho-N-acetylmuramoyl-(N-acetylglucosamine)-L-alanyl-D-glutamyl-meso-2,6-diaminopimeloyl-D-alanyl-D-alanine + UDP (R05032, EC 2.4.1.227). Catalysed by UDP-N-acetylglucosamine--N-acetylmuramyl-(pentapeptide) pyrophosphoryl-undecaprenol N-acetylglucosamine transferase: Thewi_1604.
  UDP-N-acetyl-3-(1-carboxyvinyl)-D-glucosamine => UDP-N-acetylmuramate. UDP-N-acetylmuramate + NADP+ <=> UDP-N-acetyl-3-(1-carboxyvinyl)-D-glucosamine + NADPH + H+ (R03192, EC 1.3.1.98). Catalysed by UDP-N-acetylmuramate dehydrogenase: Thewi_1805.
  D-Alanine <=> D-Alanyl-D-alanine. ATP + 2 D-Alanine <=> ADP + Orthophosphate + D-Alanyl-D-alanine (R01150, EC 6.3.2.4). Catalysed by D-alanine-D-alanine ligase: Thewi_0080, Thewi_2554.
  trans,trans-Farnesyl diphosphate => di-trans,poly-cis-Undecaprenyl diphosphate. trans,trans-Farnesyl diphosphate + 8 Isopentenyl diphosphate <=> di-trans,poly-cis-Undecaprenyl diphosphate + 8 Diphosphate (R06447, EC 2.5.1.31). Catalysed by undecaprenyl diphosphate synthase: Thewi_1360.
  di-trans,poly-cis-Undecaprenyl diphosphate => di-trans,poly-cis-Undecaprenyl phosphate. di-trans,poly-cis-Undecaprenyl diphosphate + H2O <=> di-trans,poly-cis-Undecaprenyl phosphate + Orthophosphate (R05627, EC 3.6.1.27). Catalysed by undecaprenyl-diphosphatase: Thewi_1089.

## Other genes on the map
  Thewi_0329: penicillin-binding protein, 1A family [K05366; EC 2.4.99.28, 3.4.16.4]
  Thewi_1605: stage V sporulation protein E [K03588; EC 2.4.99.28]
  Thewi_1940: cell cycle protein [K03588; EC 2.4.99.28]
  Thewi_0991: rod shape-determining protein RodA [K05837; EC 2.4.99.28]
  Thewi_0987: Penicillin-binding protein dimerization domain-containing protein [K05515; EC 3.4.16.4]
  Thewi_1207: penicillin-binding protein transpeptidase [K05515; EC 3.4.16.4]
  Thewi_1610: stage V sporulation protein
  (sporulation-specific: penicillin-binding protein)
  Thewi_1868: Penicillin-binding protein dimerization domain-containing protein [K08384]
  Thewi_1939: penicillin-binding protein transpeptidase [K05364]
  Thewi_1015: peptidase S11 D-alanyl-D-alanine carboxypeptidase 1 [K07258; EC 3.4.16.4]
  Thewi_1264: peptidase S11 D-alanyl-D-alanine carboxypeptidase 1 [K07258; EC 3.4.16.4]
  Thewi_1282: peptidase S11 D-alanyl-D-alanine carboxypeptidase 1 [K07258; EC 3.4.16.4]

This pathway is Peptidoglycan biosynthesis - Thermoanaerobacter wiegelii.
KEGG pathway twi00550
Class: Metabolism > Glycan biosynthesis and metabolism

Peptidoglycan is a macromolecule made of long aminosugar strands cross-linked by short peptides. It forms the cell wall in bacteria surrounding the cytoplasmic membrane. The glycan strands are typically comprised of repeating N-acetylglucosamine (GlcNAc) and N-acetylmuramic acid (MurNAc) disaccharides. Each MurNAc is linked to a peptide of three to five amino acid residues. Disaccharide subunits are first assembled on the cytoplasmic side of the bacterial membrane on a polyisoprenoid anchor (lipid I and II). Polymerization of disaccharide subunits by transglycosylases and cross-linking of glycan strands by transpeptidases occur on the other side of the membrane. Bacterial cell wall biosynthesis inhibitors form a major class of antibiotics.
